Organism: Lotus japonicus
Source: MapMan bin assignment (MapMan store resource 543)

Complex/Cyclosome (APC/C)-dependent ubiquitination (21):
lotjagi1g1v0044200, lotjagi1g1v0076600, lotjagi1g1v0199800_lc, lotjagi1g1v0524200, lotjagi1g1v0738900, lotjagi1g1v0740400, lotjagi2g1v0058900, lotjagi2g1v0429800, lotjagi2g1v0443400, lotjagi2g1v0447700, lotjagi3g1v0041100, lotjagi3g1v0220800, lotjagi3g1v0298300, lotjagi3g1v0316200, lotjagi3g1v0534800, lotjagi4g1v0049700, lotjagi4g1v0090400, lotjagi4g1v0119200, lotjagi4g1v0217500, lotjagi5g1v0275800, lotjagi6g1v0307100

Transcription factor (2):
lotjagi1g1v0184200, lotjagi4g1v0236800

Regulatory protein (2):
lotjagi1g1v0581400_lc, lotjagi1g1v0723500

MapMan bin: Cell division > cell cycle organisation > metaphase to anaphase transition
Identifier: 13.2.4
Parent bin: Cell division > cell cycle organisation
Child terms with annotated genes: Cell division > cell cycle organisation > metaphase to anaphase transition > Anaphase-Promoting Complex/Cyclosome (APC/C)-dependent ubiquitination (21); Cell division > cell cycle organisation > metaphase to anaphase transition > transcription factor (DEL) (2); Cell division > cell cycle organisation > metaphase to anaphase transition > regulatory protein (OSD1/UVI4) (2)
